C5-Branched dibasic acid metabolism - Methylacidiphilum infernorum
KEGG pathway min00660
Organism: Methylacidiphilum infernorum (Prokaryotes > Bacteria > Verrucomicrobiota > Methylacidiphilum)
Projected from a reference pathway through KEGG orthologs, so not all of it need apply to this organism.
Class: Metabolism > Carbohydrate metabolism

Isoleucine biosynthesis, pyruvate => 2-oxobutanoate (module M00535, partly present)
1. Pyruvate => (R)-2-Methylmalate. Reaction R07399. No gene is listed for this step.
2. (R)-2-Methylmalate <=> 2-Methylmaleate. (R)-2-Methylmalate <=> 2-Methylmaleate + H2O (R03896, EC 4.2.1.35). Catalysed by 3-isopropylmalate/(R)-2-methylmalate dehydratase large subunit: leuC (Minf_0745); 3-isopropylmalate/(R)-2-methylmalate dehydratase small subunit: leuD (Minf_1565).
3. 2-Methylmaleate <=> D-erythro-3-Methylmalate. 2-Methylmaleate + H2O <=> D-erythro-3-Methylmalate (R03898, EC 4.2.1.35). Catalysed by 3-isopropylmalate/(R)-2-methylmalate dehydratase large subunit: leuC; 3-isopropylmalate/(R)-2-methylmalate dehydratase small subunit: leuD.
4. D-erythro-3-Methylmalate <=> 2-Oxobutanoate. 2-Oxobutanoate + CO2 + NADH + H+ <=> D-erythro-3-Methylmalate + NAD+ (R00994, EC 1.1.1.85). Catalysed by 3-isopropylmalate dehydrogenase: leuB (Minf_1566).

Further reactions
Pyruvate => (S)-2-Acetolactate. (S)-2-Acetolactate + CO2 <=> 2 Pyruvate (R00226, EC 2.2.1.6). Catalysed by acetolactate synthase I/II/III large subunit: ilvB (Minf_2367); acetolactate synthase I/III small subunit: ilvH (Minf_1745).
Itaconate <=> Itaconyl-CoA. ATP + Itaconate + CoA <=> ADP + Orthophosphate + Itaconyl-CoA (R02404, EC 6.2.1.5). Catalysed by succinyl-CoA synthetase alpha subunit: sucD (Minf_1046); succinyl-CoA synthetase beta subunit: sucC (Minf_1045).
